Butanoate metabolism - Thermosulfidibacter takaii
KEGG pathway ttk00650
Organism: Thermosulfidibacter takaii (Prokaryotes > Bacteria > Thermosulfidibacterota > Thermosulfidibacter)
Derived from the reference map by orthology, which does not show that the pathway is active here.
Class: Metabolism > Carbohydrate metabolism

[Reactions]
  Acetyl-CoA <=> Acetoacetyl-CoA. 2 Acetyl-CoA <=> CoA + Acetoacetyl-CoA (R00238, EC 2.3.1.9). Catalysed by acetyl-CoA C-acetyltransferase: TST_0383, TST_0656, TST_1063, TST_1578.
  Acetoacetyl-CoA + Acetyl-CoA => (S)-3-Hydroxy-3-methylglutaryl-CoA. (S)-3-Hydroxy-3-methylglutaryl-CoA + CoA <=> Acetyl-CoA + H2O + Acetoacetyl-CoA (R01978, EC 2.3.3.10). Catalysed by hydroxymethylglutaryl-CoA synthase: TST_1579.
  Succinate <=> Fumarate. Quinone + Succinate <=> Hydroquinone + Fumarate (R02164, EC 1.3.5.1). Catalysed by succinate dehydrogenase flavoprotein subunit: sdhA (TST_0789); succinate dehydrogenase iron-sulfur subunit: sdhB (TST_0790); succinate dehydrogenase cytochrome b subunit: sdhC (TST_0787); succinate dehydrogenase membrane anchor subunit: sdhD (TST_0788).
  Pyruvate => (S)-2-Acetolactate. (S)-2-Acetolactate + CO2 <=> 2 Pyruvate (R00226, EC 2.2.1.6). Catalysed by acetolactate synthase I/II/III large subunit: ilvB (TST_1272); acetolactate synthase I/III small subunit: ilvH (TST_1271).
  Pyruvate => Acetyl-CoA. 2 Reduced ferredoxin + Acetyl-CoA + CO2 + 2 H+ <=> 2 Oxidized ferredoxin + Pyruvate + CoA (R01196, EC 1.2.7.1, 1.2.7.11). Catalysed by pyruvate ferredoxin oxidoreductase alpha subunit: TST_0018, TST_1001, TST_1073; pyruvate ferredoxin oxidoreductase beta subunit: TST_0019, TST_1002, TST_1074; pyruvate ferredoxin oxidoreductase delta subunit: porD (TST_0017); pyruvate ferredoxin oxidoreductase gamma subunit: TST_0016, TST_0766; 2-oxoglutarate/2-oxoacid ferredoxin oxidoreductase subunit alpha: TST_0794, TST_1016; 2-oxoglutarate/2-oxoacid ferredoxin oxidoreductase subunit beta: TST_0795, TST_0890.
  Butanoyl-CoA => Crotonoyl-CoA. Butanoyl-CoA + FAD <=> FADH2 + Crotonoyl-CoA (R01175, EC 1.3.8.1). Catalysed by butyryl-CoA dehydrogenase: TST_0659.
  Crotonoyl-CoA <=> (S)-3-Hydroxybutanoyl-CoA. (S)-3-Hydroxybutanoyl-CoA <=> Crotonoyl-CoA + H2O (R03026, EC 4.2.1.150). Catalysed by short-chain-enoyl-CoA hydratase: TST_0658, TST_0950, TST_1026, TST_1581.
  (S)-3-Hydroxybutanoyl-CoA <=> Acetoacetyl-CoA. (S)-3-Hydroxybutanoyl-CoA + NAD+ <=> Acetoacetyl-CoA + NADH + H+ (R01975, EC 1.1.1.35). Catalysed by 3-hydroxyacyl-CoA dehydrogenase: fadN (TST_0170).
  (S)-3-Hydroxybutanoyl-CoA <=> Acetoacetyl-CoA. (S)-3-Hydroxybutanoyl-CoA + NADP+ <=> Acetoacetyl-CoA + NADPH + H+ (R01976, EC 1.1.1.157). Catalysed by 3-hydroxybutyryl-CoA dehydrogenase: TST_0657, TST_0951.
  Vinylacetyl-CoA <=> Crotonoyl-CoA (R03031, EC 5.3.3.3). Catalysed by 4-hydroxybutyryl-CoA dehydratase / vinylacetyl-CoA-Delta-isomerase: abfD (TST_0398).
  2-Hydroxyglutarate <=> 2-Hydroxyglutaryl-CoA. Acetyl-CoA + 2-Hydroxyglutarate <=> Acetate + 2-Hydroxyglutaryl-CoA (R04000, EC 2.8.3.12). Catalysed by glutaconate CoA-transferase, subunit A: gctA (TST_1023); glutaconate CoA-transferase, subunit B: gctB (TST_1024).
  4-Hydroxybutyryl-CoA <=> Crotonoyl-CoA. 4-Hydroxybutyryl-CoA <=> Crotonoyl-CoA + H2O (R10782, EC 4.2.1.120). Catalysed by 4-hydroxybutyryl-CoA dehydratase / vinylacetyl-CoA-Delta-isomerase: abfD.

[Compounds on the reference map, across all species]
Pyruvate; Acetyl-CoA; L-Glutamate; 2-Oxoglutarate; Succinate; Succinyl-CoA; Fumarate; Methanol; Butanoyl-CoA; Acetoacetate; Acetone; Succinate semialdehyde; Butanoic acid; Acetoacetyl-CoA; 4-Aminobutanoate; (S)-3-Hydroxy-3-methylglutaryl-CoA; (R)-Malate; Diacetyl; (R)-Acetoin; Crotonoyl-CoA; 4-Hydroxybutanoic acid; (R)-3-Hydroxybutanoate; (S)-3-Hydroxybutanoyl-CoA; Maleic acid; Butanal; (S)-Acetoin; Propan-2-ol; Vinylacetyl-CoA; Glutaconyl-1-CoA; Butanoylphosphate; 2-Hydroxyglutarate; (R,R)-Butane-2,3-diol; (S,S)-Butane-2,3-diol; 2-Hydroxyglutaryl-CoA; (R)-3-Hydroxybutanoyl-CoA; (R)-3-((R)-3-Hydroxybutanoyloxy)butanoate; (S)-2-Acetolactate; 1-Butanol; Poly-beta-hydroxybutyrate; 3-Butynoate; 3-Butyn-1-al; 3-Butyn-1-ol; 4-Hydroxybutyryl-CoA; Methyl acetate; meso-2,3-Butanediol; Propane; Butane

[Related pathways]
  Glycolysis / Gluconeogenesis; Citrate cycle (TCA cycle); Alanine, aspartate and glutamate metabolism; Arginine and proline metabolism; Pyruvate metabolism; Vitamin B6 metabolism
